Pathway: Inositol phosphate metabolism - Hydrogenimonas sp. MAG
KEGG pathway hyo00562
Organism: Hydrogenimonas sp. MAG (Prokaryotes > Bacteria > Campylobacterota > Hydrogenimonas)
Derived from the reference map by orthology, which does not show that the pathway is active here.
Class: Metabolism > Carbohydrate metabolism

## Reactions
- 1D-myo-Inositol 3-phosphate => myo-Inositol. 1D-myo-Inositol 3-phosphate + H2O <=> myo-Inositol + Orthophosphate (R01187, EC 3.1.3.25). Catalysed by myo-inositol-1(or 4)-monophosphatase: NNO_0671, NNO_1077.
- Inositol 1-phosphate => myo-Inositol. Inositol 1-phosphate + H2O <=> myo-Inositol + Orthophosphate (R01185, EC 3.1.3.25). Catalysed by myo-inositol-1(or 4)-monophosphatase: NNO_0671, NNO_1077.
- Glycerone phosphate => D-Glyceraldehyde 3-phosphate. D-Glyceraldehyde 3-phosphate <=> Glycerone phosphate (R01015, EC 5.3.1.1). Catalysed by triosephosphate isomerase (TIM): NNO_0263.
- myo-Inositol 4-phosphate => myo-Inositol. myo-Inositol 4-phosphate + H2O <=> myo-Inositol + Orthophosphate (R01186, EC 3.1.3.25). Catalysed by myo-inositol-1(or 4)-monophosphatase: NNO_0671, NNO_1077.
